Viral life cycle - HIV-1 - Acinetobacter vivianii
KEGG pathway aviv03250
Organism: Acinetobacter vivianii (Prokaryotes > Bacteria > other Gammaproteobacteria > Acinetobacter)
Genes are placed on KEGG's reference pathway by orthology. The organism may not use every step.
Class: Genetic Information Processing > Information processing in viruses

Genes
- LF296_18300: peptidylprolyl isomerase [K03767; EC 5.2.1.8]
